Riboflavin metabolism in Mycolicibacterium sp.
Subsystem of Mycolicibacterium sp. 46.1-1 (Dengtongchu/Genome-metabolic-model), a genome-scale metabolic model of Mycolicibacterium sp.. It holds 3 reactions and 5 genes.
The model file names no subsystems; reactions are grouped by the subsystem or pathway that their identifiers have in BiGG, VMH, KEGG or MetaCyc, so a group may be only a fragment of its pathway.

1. Acid phosphatase (FMN) (ACP1_FMN), EC 3.1.3.102, 3.1.3.2
   FMN C17H19N4O9P + H2O -> Phosphate + Riboflavin C17H20N4O6  (cytosol)
   Genes: NODE_19_length_117338_cov_49_633373_7 or NODE_26_length_80000_cov_48_338644_61
   Rhea 35587, 35588; KEGG R00548; MetaNetX MNXR95393

2. GTP cyclohydrolase II (GTPCII)
   GTP + 3 H2O -> 2 5 Diamino 6 hydroxy 4 5 phosphoribosylamino pyrimidine + Formate + 2 H+ + Diphosphate  (cytosol)
   Genes: NODE_4_length_441011_cov_45_197892_296 or NODE_4_length_441011_cov_45_197892_31
   MetaNetX MNXR100454

3. Diaminohydroxyphosphoribosylaminopyrimidine deaminase (DHPPDA)
   2 5 Diamino 6 hydroxy 4 5 phosphoribosylamino pyrimidine + H2O + H+ -> 5-Amino-6-(5'-phosphoribosylamino)uracil + Ammonium  (cytosol)
   Genes: NODE_4_length_441011_cov_45_197892_302
   MetaNetX MNXR97430